EMBL GEMs Pannonibacter phragmitetus 31801: Polyprenyl Metabolism
Organism: Pannonibacter phragmitetus 31801
3 reactions and 2 genes.
The model file names no subsystems; reactions are grouped by the subsystem or pathway that their identifiers have in BiGG, VMH, KEGG or MetaCyc, so a group may be only a fragment of its pathway.

1. Decaprenyl synthase, EC 2.5.1.91
   Farnesyl diphosphate + 7 Isopentenyl diphosphate → 7 Diphosphate + All trans Decaprenyl diphosphate  (cytosol)
   Genes: WP_050473216.1

2. Undecaprenyl-diphosphate synthase
   Isopentenyl diphosphate + All trans Decaprenyl diphosphate → Diphosphate + Undecaprenyl diphosphate  (cytosol)
   Genes: WP_050473216.1

3. 2C-methyl-D-erythritol 2,4 cyclodiphosphate dehydratase
   2-C-methyl-D-erythritol 2,4-cyclodiphosphate + H+ → 1-hydroxy-2-methyl-2-(E)-butenyl 4-diphosphate + H2O  (cytosol)
   Genes: WP_058898569.1